EMBL GEMs Alkaliflexus imshenetskii DSM 15055 Z 7010: Methionine Metabolism
Organism: Alkaliflexus imshenetskii DSM 15055 Z 7010
16 reactions and 11 genes.
The model file names no subsystems; reactions are grouped by the subsystem or pathway that their identifiers have in BiGG, VMH, KEGG or MetaCyc, so a group may be only a fragment of its pathway.

1. Homoserine O trans acetylase, EC 2.3.1.31
   Acetyl-CoA + L-Homoserine <-> CoA + O Acetyl L homoserine  (cytosol)
   Genes: WP_026473173.1 or WP_026473920.1

2. O acetylhomoserine  thiol  lyase, EC 2.5.1.49
   Hydrogen sulfide + O Acetyl L homoserine -> Acetate + H+ + L-Homocysteine  (cytosol)
   Genes: WP_026473173.1 or WP_026473198.1

3. Adenosylhomocysteinase, EC 3.3.1.1
   S-Adenosyl-L-homocysteine + H2O <-> Adenosine + L-Homocysteine  (cytosol)
   Genes: WP_044117871.1

4. Methionine synthase, EC 2.1.1.13
   5-Methyltetrahydrofolate + L-Homocysteine -> H+ + L-Methionine + 5,6,7,8-Tetrahydrofolate  (cytosol)
   Genes: WP_026474451.1

5. Methionine adenosyltransferase, EC 2.5.1.6
   ATP + H2O + L-Methionine -> S-Adenosyl-L-methionine + Phosphate + Diphosphate  (cytosol)
   Genes: WP_026474050.1

6. Cytosine 5 methyltransferase, EC 2.1.1.37
   S-Adenosyl-L-methionine + Cytosine <-> S-Adenosyl-L-homocysteine + H+ + 5-Methylcytosine  (cytosol)

7. Methionine g lyase, EC 4.4.1.11
   H2O + L-Methionine -> 2-Oxobutanoate + Ammonium + Methanethiol  (cytosol)
   Genes: WP_026473544.1

8. Methionine oxidation (spontaneous)
   Hydrogen peroxide + L-Methionine -> H2O + L-Methionine Sulfoxide  (cytosol)
   Genes: none (spontaneous)

9. L-methionine-S-oxide reductase, EC 1.8.4.14
   L-Methionine Sulfoxide + Reduced thioredoxin -> H2O + L-Methionine + Oxidized thioredoxin  (cytosol)
   Genes: WP_084555921.1

10. Methionine oxidation 2 (spontaneous)
   Hydrogen peroxide + L-Methionine -> H2O + L-methionine-R-sulfoxide  (cytosol)
   Genes: none (spontaneous)

11. L-methionine-R-sulfoxide reductase, EC 1.8.4.14
   L-methionine-R-sulfoxide + Reduced thioredoxin -> H2O + L-Methionine + Oxidized thioredoxin  (cytosol)
   Genes: WP_026473015.1

12. METS, EC 2.1.1.13
   5-Methyltetrahydrofolate + L-Homocysteine -> L-Methionine + 5,6,7,8-Tetrahydrofolate  (cytosol)
   Genes: WP_026474451.1

13. Homoserine O-succinyltransferase, EC 2.3.1.46
   L-Homoserine + Succinyl-CoA -> CoA + O-Succinyl-L-homoserine  (cytosol)
   Genes: WP_026473920.1

14. O-succinylhomoserine lyase (L-cysteine), EC 2.5.1.48
   L-Cysteine + O-Succinyl-L-homoserine -> L-Cystathionine + H+ + Succinate  (cytosol)
   Genes: WP_026473173.1

15. Cystathionine b-lyase, EC 4.4.1.8
   L-Cystathionine + H2O -> L-Homocysteine + Ammonium + Pyruvate  (cytosol)
   Genes: WP_026475535.1 or WP_044117746.1

16. O-succinylhomoserine lyase (H2S), EC 2.5.1.48
   Hydrogen sulfide + O-Succinyl-L-homoserine -> H+ + L-Homocysteine + Succinate  (cytosol)
   Genes: WP_026473173.1